Molybdopterin biosynthesis in Thermococcus camini

Class: Cofactor biosynthesis. Proteins placed by automatic annotation (unreviewed entries).

Member: molybdopterin molybdotransferase (EC 2.10.1.1). Genes: TIRI35C_1556 (A0A7G2D9W1)
  adenylyl-molybdopterin + molybdate = Mo-molybdopterin + AMP + H(+) [RHEA:35047]
Member: GTP 3',8-cyclase (EC 4.1.99.22). Genes: moaA (TIRI35C_1875, A0A7G2D906)
  GTP + AH2 + S-adenosyl-L-methionine = (8S)-3',8-cyclo-7,8-dihydroguanosine 5'-triphosphate + 5'-deoxyadenosine + L-methionine + A + H(+) [RHEA:49576]
Member: cyclic pyranopterin monophosphate synthase (EC 4.6.1.17). Genes: moaC (TIRI35C_1124, A0A7G2DB93)
  (8S)-3',8-cyclo-7,8-dihydroguanosine 5'-triphosphate = cyclic pyranopterin phosphate + diphosphate [RHEA:49580]
Other members. Genes: TIRI35C_1096 (A0A7G2D7C2), TIRI35C_2130 (A0A7G2DE52)
